Organism: Cucumis sativus
Source: MapMan bin assignment (MapMan store resource 536)

Classical (1):
csav3_7g024250

Subgroup 2 (1):
csav3_6g014840

Subgroup 3 (1):
csav3_1g004910

Atypical (3):
csav3_1g044550, csav3_6g015410, csav3_6g037790

MapMan bin: Protein modification > phosphorylation > protein tyrosine phosphatase (PTP) superfamily
Identifier: 18.4.24
Parent bin: Protein modification > phosphorylation
Child terms with annotated genes: Protein modification > phosphorylation > protein tyrosine phosphatase (PTP) superfamily > classical PTP phosphatase (1); Protein modification > phosphorylation > protein tyrosine phosphatase (PTP) superfamily > PTP phosphatase (LMW) (1); Protein modification > phosphorylation > protein tyrosine phosphatase (PTP) superfamily > PTP phosphatase (SSU72) (1); Protein modification > phosphorylation > protein tyrosine phosphatase (PTP) superfamily > atypical PTP phosphatase (PFA-DSP) (3)
